Organism: Glycine max
Source: MapMan bin assignment (MapMan store resource 533)

Genes assigned to this bin (2):
- LOC100804995 (serine/threonine-protein kinase dst1)
- LOC100784666 (serine/threonine-protein kinase dst1)

MapMan bin: Multi-process regulation > RAM (Regulation of Ace2 and Morphogenesis) signalling > protein kinase component (SIK1)
Identifier: 27.12.3
Parent bin: Multi-process regulation > RAM (Regulation of Ace2 and Morphogenesis) signalling
